Menaquinone biosynthesis in Aerococcus christensenii

Class: Quinol/quinone metabolism. Proteins placed by automatic annotation (unreviewed entries).

Other members. Genes: CYJ27_00650 (A0A133Y466)
